Pathway: Vitamin digestion and absorption - Centruroides sculpturatus (bark scorpion)
KEGG pathway cscu04977
Organism: Centruroides sculpturatus (bark scorpion) (Eukaryotes > Animals > other Arthropods > Chelicerates)
Derived from the reference map by orthology, which does not show that the pathway is active here.
Class: Organismal Systems > Digestive system

Vitamins are a diverse and chemically unrelated group of organic substances that share a common feature of being essential for normal health and well-being. They catalyze numerous biochemical reactions. Because humans and other mammals cannot synthesize these compounds (except for some synthesis of niacin), they must obtain them from exogenous sources via intestinal absorption. Vitamins are classified based on their solubility in water or fat. Most of the water-soluble vitamins are transported across the small intestinal membrane by carrier-mediated mechanisms, but vitamin B12, cobalamin, is transported by a receptor-mediated mechanism. Intestinal absorption of fat-soluble vitamins requires all of the processes needed for fat absorption. After digestion, these vitamins and the products of pancreatic hydrolysis of triglycerides (TG) are emulsified by bile salts to form mixed micelles which are taken up by intestinal enterocytes and incorporated into chylomicrons (CM). CM are then secreted into the lymphatic system, and finally moves into the plasma.

Interactions and regulation (reference wiring, genes placed by orthology)
- Key: -> activation, -| inhibition, => induced expression, =| repressed expression, --- binding, -+- dissociation, ..> indirect effect, -/- lost interaction, ... state change.
- 111614865 [CUBN]/111639884 [CUBN]/111641573 [CUBN] --- Amnionless
- Cyanocobalamin/Methylcobalamin/Cobamide coenzyme --- 111614865 [CUBN]/111639884 [CUBN]/111641573 [CUBN]

Genes
- 111614865: cubilin-like [K14616]
- 111639884: cubilin-like [K14616]
- 111641573: cubilin-like [K14616]
- Amnionless (111640262): protein amnionless-like isoform X1 [K18259]
- 111631505: probable lysosomal cobalamin transporter [K14617]
- 111636944: ATP-binding cassette sub-family [K05678; EC 7.6.2.8]
- member: 1-like isoform X1 [K05678; EC 7.6.2.8]
- (ALD),: member 2 [EC:7.6.2.4]
- 111617610: methylmalonic aciduria and homocystinuria type
